Target: Terf1
Organism: Mus musculus (translated from human by orthology)
Identifier: P70371
Protein name: Telomeric repeat-binding factor 1

Regulation collected from pathway and interaction resources:
- Tnks (Poly [ADP-ribose] polymerase tankyrase-1) inhibits Terf1 [ELM, HINT, HPRD, InnateDB, IntAct, Lit-BM-17, SIGNOR; PMID 12080061, 22153077, 10988299, 11739745, 11802774, 11854288, 15133513, 20696165, 26496610, 33961781, 36383218, 9822378, 20811636, 22645305, 23583392, 26186194]
- Atm (Serine-protein kinase ATM) activates Terf1 [DIP, HINT, HPRD, HPRD-phos, IntAct, NetworKIN, PhosphoPoint, PhosphoSite, REACH, RLIMS-P, SIGNOR, SPIKE, Sparser, Wang, dbPTM, iPTMnet, phosphoELM; PMID 15314656, 11375976, 18160036, 17570479, 22266654, 26586433, 17717821, 23732473, 17145710]
- Tnks2 (Poly [ADP-ribose] polymerase tankyrase-2) inhibits Terf1 [BioGRID, ELM, HINT, HPRD, IntAct, LMPID, Lit-BM-17, SIGNOR; PMID 11454873, 12080061, 22153077, 10988299, 11739745, 11802774, 33961781, 26186194]
- Cdk1 (Cyclin-dependent kinase 1) acts on Terf1 [PhosphoSite, REACH, RLIMS-P, Sparser, iPTMnet; PMID 21712819, 23997120, 27185864, 22266654]
- Mapre1 (Microtubule-associated protein RP/EB family member 1) inhibits Terf1 [HINT, HPRD, IntAct, Lit-BM-17, SPIKE, Wang; PMID 11701125, 11943150, 17145710]
- Terb1 (Telomere repeats-binding bouquet formation protein 1) activates Terf1 [HINT, IntAct, SIGNOR; PMID 29083414, 29083416, 33015044]
- Akt1 (RAC-alpha serine/threonine-protein kinase) acts on Terf1 [PhosphoSite, REACH, iPTMnet; PMID 19160102, 29097657]
- Nek7 (Serine/threonine-protein kinase Nek7) activates Terf1 [PhosphoSite, REACH, RLIMS-P, SIGNOR, Sparser, iPTMnet; PMID 28216227, 33364979]
- Aurkb (Aurora kinase B) activates Terf1 [REACH, SIGNOR, Sparser; PMID 29040668]
- Csnk2a1 (Casein kinase II subunit alpha) activates Terf1 [PhosphoSite, SIGNOR, iPTMnet; PMID 18347021]
- Ncaph2 (Condensin-2 complex subunit H2) activates Terf1 [SIGNOR; PMID 31026066]
- Nsmce2 (E3 SUMO-protein ligase NSE2) activates Terf1 [SPIKE; PMID 19308705]
- Plk1 (Serine/threonine-protein kinase PLK1) activates Terf1 [HPRD, PhosphoSite, REACH, RLIMS-P, SIGNOR, Wang, iPTMnet, phosphoELM; PMID 18625707]
- Signalling regulators without a cited paper, each acts on Terf1: Nek2 [PhosphoSite]
- Signalling regulators without a cited paper, each activates Terf1: Ptk2 [Wang]
- Atm (Serine-protein kinase ATM) represses transcription of Terf1 [TRRUST; PMID 17694070]
- Nr3c1 (Glucocorticoid receptor) induces transcription of Terf1 [ExTRI, NTNU.Curated; PMID 23342266]
- Pou5f1 (POU domain, class 5, transcription factor 1) induces transcription of Terf1 [ExTRI, NTNU.Curated; PMID 23735977]
- Transcription factors without a cited paper, each regulates transcription of Terf1: Fos, Gata3 [KEGG, PAZAR, DoRothEA confidence D]
- Phosphorylation at Thr109 by Csnk2a2 [SIGNOR; PMID 18347021]; Csnk2a1 [SIGNOR; PMID 18347021]
- Phosphorylation at Ser206 by Atm [SIGNOR; PMID 11375976]
- Phosphorylation at Ser219 by Atm [HPRD, KEA, PhosphoSite, REACH, RLIMS-P, SIGNOR, Sparser, dbPTM, phosphoELM; PMID 11375976, 17570479, 17717821, 22266654]
- Phosphorylation at Thr274 by Akt1 [PhosphoSite]
- Phosphorylation at Thr358 by Akt1 [PhosphoSite]
- Phosphorylation at Ser404 by Aurkb [REACH, SIGNOR, Sparser; PMID 29040668]
- Binding partners, no direction known: Capns1 [HPRD, SPIKE; PMID 16169070]; Dlg5 [HPRD, SPIKE; PMID 16169070]; Fbxo4 [HINT, HPRD, Lit-BM-17, SPIKE; PMID 16275645, 20159592, 20181953, 19487455, 24019069, 24389012, 17145710]; Git1 [HPRD, SPIKE; PMID 16169070]; Jun [KEGG]; Kpnb1 [BioGRID, HPRD; PMID 12135354]; Nfatc1 [KEGG]; Nfkb1 [KEGG]; Nme1 [HINT, HPRD, Lit-BM-17, SPIKE; PMID 11701125, 9480811]; Nub1 [IntAct, Lit-BM-17; PMID 27214791]; Pfn2 [HPRD, SPIKE; PMID 16169070]; Pinx1 [HINT, InnateDB, IntAct, LMPID, Lit-BM-17, SPIKE; PMID 11701125, 19164295, 27214791, 33961781, 21044950, 18202258, 26186194]; Pot1 [HINT, HPRD, SPIKE; PMID 26496610, 33961781, 12768206, 17145710]; Sall1 [HPRD, Lit-BM-17; PMID 11751684]; Sh3gl3 [HPRD, SPIKE; PMID 16169070, 16713569]; Smad9 [HPRD, SPIKE; PMID 15231748]; Tbx21 [KEGG]; Terf1 [HINT, HPRD, Lit-BM-17; PMID 11701125, 19487455, 24895130, 29083414, 29083416, 37624885, 9130722, 9391075, 20811636, 21044950]; Tinf2 [HINT, HPRD, IntAct, LMPID, Lit-BM-17, SPIKE; PMID 10581025, 11701125, 15316005, 15383534, 16880378, 17589526, 18202258, 19487455, 26496610, 33961781, 16169070, 21044950, 25416956, 15133513, 15181449, 20811636, 26186194]; Utp14a [HPRD, SPIKE; PMID 16169070]; Ywhag [Lit-BM-17, SPIKE; PMID 20936779, 21044950]; Zbtb16 [HPRD, SPIKE; PMID 16169070]; Zhx1 [HPRD, SPIKE; PMID 16169070, 16713569]